# Protein modification > glycosylation > N-linked glycosylation > dolichol-phosphate-linked oligosaccharide precursor assembly > ALG13-ALG14 UDP-N-acetylglucosamine transferase heterodimer

Organism: Salvia bowleyana
Source: MapMan bin assignment (PLAZA 5.0)

Protein modification > glycosylation > N-linked glycosylation > dolichol-phosphate-linked oligosaccharide precursor assembly > ALG13-ALG14 UDP-N-acetylglucosamine transferase heterodimer > membrane-anchor component ALG14 (2):
- SalBow8G4638
- SalBow8G5585

Identifier: 18.1.1.4.2
Parent bin: Protein modification > glycosylation > N-linked glycosylation > dolichol-phosphate-linked oligosaccharide precursor assembly
Child terms with annotated genes: Protein modification > glycosylation > N-linked glycosylation > dolichol-phosphate-linked oligosaccharide precursor assembly > ALG13-ALG14 UDP-N-acetylglucosamine transferase heterodimer > membrane-anchor component ALG14 (2)
